Methylamine degradation in [Anoxybacillus] calidus

Class: One-carbon metabolism. Proteins placed by automatic annotation (unreviewed entries).

Other members. Genes: HNQ85_002172 (A0A7V9Z0L3)
